MapMan bin: Photosynthesis > photophosphorylation > photosystem II > photosynthetic acclimation > MPH2 acclimation factor
Species: Arabidopsis thaliana
Database: MapMan bin assignment (Mercator4 X4, Ensembl Plants 39)
Identifier: 1.1.1.4.2
Parent bin: Photosynthesis > photophosphorylation > photosystem II > photosynthetic acclimation

Genes assigned to this bin (1):
- AT4G02530 (chloroplast thylakoid lumen protein)
